A KEGG organism pathway
Organism: Pedobacter cryoconitis (Prokaryotes > Bacteria > Bacteroidota > Pedobacter)
Projected from a reference pathway through KEGG orthologs, so not all of it need apply to this organism.

[Reaction sequence 1]
(1) L-Glutamate => L-Glutamyl 5-phosphate. ATP + L-Glutamate <=> ADP + L-Glutamyl 5-phosphate (R00239, EC 2.7.2.11). Catalysed by glutamate 5-kinase: AY601_1408.
(2) L-Glutamyl 5-phosphate => L-Glutamate 5-semialdehyde. L-Glutamate 5-semialdehyde + Orthophosphate + NADP+ <=> L-Glutamyl 5-phosphate + NADPH + H+ (R03313, EC 1.2.1.41). Catalysed by glutamate-5-semialdehyde dehydrogenase: AY601_1409.
(3) L-Glutamate 5-semialdehyde <=> (S)-1-Pyrroline-5-carboxylate. L-Glutamate 5-semialdehyde <=> (S)-1-Pyrroline-5-carboxylate + H2O (R03314). Non-enzymatic.
(4) (S)-1-Pyrroline-5-carboxylate <=> L-Proline. L-Proline + NADP+ <=> (S)-1-Pyrroline-5-carboxylate + NADPH + H+ (R01251, EC 1.5.1.2). Catalysed by pyrroline-5-carboxylate reductase: AY601_4311.

[Reaction sequence 2]
(1) L-Proline => (S)-1-Pyrroline-5-carboxylate. L-Proline + Quinone <=> (S)-1-Pyrroline-5-carboxylate + Hydroquinone (R01253, EC 1.5.5.2). Catalysed by proline dehydrogenase: AY601_2034, AY601_2963.
(2) (S)-1-Pyrroline-5-carboxylate <=> L-Glutamate 5-semialdehyde. L-Glutamate 5-semialdehyde <=> (S)-1-Pyrroline-5-carboxylate + H2O (R03314). Non-enzymatic.
(3) L-Glutamate 5-semialdehyde => L-Glutamate. L-Glutamate 5-semialdehyde + NADP+ + H2O <=> L-Glutamate + NADPH + H+ (R13148, EC 1.2.1.88). Catalysed by 1-pyrroline-5-carboxylate dehydrogenase: AY601_3584.

[Further reactions]
  L-Arginine => Agmatine. L-Arginine <=> Agmatine + CO2 (R00566, EC 4.1.1.19). Catalysed by arginine decarboxylase: AY601_2249.
  N4-Acetylaminobutanal => 4-Acetamidobutanoate. N4-Acetylaminobutanal + NAD+ + H2O <=> 4-Acetamidobutanoate + NADH + H+ (R05050, EC 1.2.1.3). Catalysed by aldehyde dehydrogenase (NAD+): AY601_1661.
  (S)-1-Pyrroline-5-carboxylate <=> L-Proline. L-Proline + NAD+ <=> (S)-1-Pyrroline-5-carboxylate + NADH + H+ (R01248, EC 1.5.1.2). Catalysed by pyrroline-5-carboxylate reductase: AY601_4311.
  L-Arginine => L-Ornithine. L-Arginine + H2O <=> L-Ornithine + Urea (R00551, EC 3.5.3.1). Catalysed by arginase: AY601_2248.
  Agmatine => N-Carbamoylputrescine. Agmatine + H2O <=> N-Carbamoylputrescine + Ammonia (R01416, EC 3.5.3.12). Catalysed by agmatine deiminase: AY601_3551.
  N-Carbamoylputrescine => Putrescine. N-Carbamoylputrescine + H2O <=> Putrescine + CO2 + Ammonia (R01152, EC 3.5.1.53). Catalysed by N-carbamoylputrescine amidase: AY601_3552.
  4-Aminobutyraldehyde => 4-Aminobutanoate. 4-Aminobutyraldehyde + NADP+ + H2O <=> 4-Aminobutanoate + NADPH + H+ (R01986, EC 1.2.1.3). Catalysed by aldehyde dehydrogenase (NAD+): AY601_1661.
  4-Aminobutyraldehyde => 4-Aminobutanoate. 4-Aminobutyraldehyde + NAD+ + H2O <=> 4-Aminobutanoate + NADH + H+ (R02549, EC 1.2.1.3). Catalysed by aldehyde dehydrogenase (NAD+): AY601_1661.
  L-Glutamate 5-semialdehyde => L-Glutamate. L-Glutamate 5-semialdehyde + NAD+ + H2O <=> L-Glutamate + NADH + H+ (R00245, EC 1.2.1.88). Catalysed by 1-pyrroline-5-carboxylate dehydrogenase: AY601_3584.
  (S)-1-Pyrroline-5-carboxylate => L-Glutamate. (S)-1-Pyrroline-5-carboxylate + NAD+ + 2 H2O <=> L-Glutamate + NADH + H+ (R00707, EC 1.2.1.88). Catalysed by 1-pyrroline-5-carboxylate dehydrogenase: AY601_3584.
  L-1-Pyrroline-3-hydroxy-5-carboxylate => Hydroxyproline. Hydroxyproline + NAD+ <=> L-1-Pyrroline-3-hydroxy-5-carboxylate + NADH + H+ (R03291, EC 1.5.1.2). Catalysed by pyrroline-5-carboxylate reductase: AY601_4311.
  L-1-Pyrroline-3-hydroxy-5-carboxylate => Hydroxyproline. Hydroxyproline + NADP+ <=> L-1-Pyrroline-3-hydroxy-5-carboxylate + NADPH + H+ (R03293, EC 1.5.1.2). Catalysed by pyrroline-5-carboxylate reductase: AY601_4311.
  L-4-Hydroxyglutamate semialdehyde => L-erythro-4-Hydroxyglutamate. L-erythro-4-Hydroxyglutamate + NADH + H+ <=> L-4-Hydroxyglutamate semialdehyde + NAD+ + H2O (R05051, EC 1.2.1.88). Catalysed by 1-pyrroline-5-carboxylate dehydrogenase: AY601_3584.
  L-erythro-4-Hydroxyglutamate => (4R)-4-Hydroxy-2-oxoglutarate. L-erythro-4-Hydroxyglutamate + 2-Oxoglutarate <=> (4R)-4-Hydroxy-2-oxoglutarate + L-Glutamate (R05052, EC 2.6.1.1). Catalysed by aspartate aminotransferase: AY601_0652, AY601_2983, AY601_4314; aspartate aminotransferase: AY601_1810.
  L-1-Pyrroline-3-hydroxy-5-carboxylate => L-erythro-4-Hydroxyglutamate. L-1-Pyrroline-3-hydroxy-5-carboxylate + NAD+ + 2 H2O <=> L-erythro-4-Hydroxyglutamate + NADH + H+ (R04444, EC 1.2.1.88). Catalysed by 1-pyrroline-5-carboxylate dehydrogenase: AY601_3584.
  L-1-Pyrroline-3-hydroxy-5-carboxylate => L-erythro-4-Hydroxyglutamate. L-1-Pyrroline-3-hydroxy-5-carboxylate + NADP+ + 2 H2O <=> L-erythro-4-Hydroxyglutamate + NADPH + H+ (R04445, EC 1.2.1.88). Catalysed by 1-pyrroline-5-carboxylate dehydrogenase: AY601_3584.
  Peptide => L-Proline. Peptide + H2O <=> L-Proline + Peptide (R00135, EC 3.4.11.5). Catalysed by proline iminopeptidase: AY601_4309.

The pathway described above: Arginine and proline metabolism - Pedobacter cryoconitis
KEGG pathway pcm00330
Class: Metabolism > Amino acid metabolism

[Modules complete in this genome]
  Proline biosynthesis, glutamate => proline (M00015)
  Proline degradation, proline => glutamate (M00970)
